A KEGG organism pathway
Organism: Bos taurus (cow) (Eukaryotes > Animals > Mammals > Artiodactyla) (part 2 of 2)
The steps and any description are KEGG's general ones. This genome's genes are matched to them by orthology.

## Genes
  517108: interferon alpha [K05414]
  618947: interferon alpha [K05414]
  787343: interferon alpha [K05414]
  IFNAA (515951): interferon alpha-A precursor [K05414]
  IFNAH (100329207): interferon alpha-H precursor [K05414]
  100335490: interferon alpha [K05414]
  IFNAD (100329204): interferon alpha-D [K05414]
  IFNAG (100329206): interferon alpha-G precursor [K05414]
  INFAF (100329210): interferon alpha-F precursor [K05414]
  783912: interferon alpha [K05414]
  617556: interferon alpha [K05414]
  132345931: interferon alpha [K05414]
  IFNG (281237): interferon gamma precursor [K04687]
  IL2RA (281861): interleukin-2 receptor subunit alpha precursor [K05068]
  510185: interleukin-2 receptor subunit beta isoform X2 [K05069]
  IL2RB (104968644): interleukin-2 receptor subunit beta [K05069]
  IL2RG (281862): cytokine receptor common subunit gamma precursor [K05070]
  IL3RA (100299249): interleukin-3 receptor subunit alpha isoform X3 [K04737]
  132342083: interleukin-3 receptor subunit alpha-like isoform X1 [K04737]
  IL4R (404154): interleukin-4 receptor subunit alpha precursor [K05071]
  CSF2RB (528530): cytokine receptor common subunit beta precursor [K04738]
  IL5RA (615848): interleukin-5 receptor subunit alpha isoform X1 [K05067]
  IL6R (507359): interleukin-6 receptor subunit alpha precursor [K05055]
  IL6ST (522155): interleukin-6 receptor subunit beta isoform X2 [K05060]
  IL7R (521554): interleukin-7 receptor subunit alpha precursor [K05072]
  IL12RB1 (524299): interleukin-12 receptor subunit beta-1 [K05063]
  IL12RB2 (282452): interleukin-12 receptor subunit beta-2 precursor [K05064]
  IL13RA1 (407110): interleukin-13 receptor subunit alpha-1 precursor [K05076]
  IL15RA (615030): interleukin-15 receptor subunit alpha isoform X2 [K05074]
  IL23R (614367): interleukin-23 receptor precursor [K05065]
  EPOR (281144): erythropoietin receptor precursor [K05079]
  IFNAR1 (282257): interferon alpha/beta receptor 1 precursor [K05130]
  IFNAR2 (282258): interferon alpha/beta receptor 2 precursor [K05131]
  IFNGR1 (508619): interferon gamma receptor 1 precursor [K05132]
  IFNGR2 (514889): interferon gamma receptor 2 isoform X1 [K05133]
  EML4 (540187): echinoderm microtubule-associated protein-like 4 [K15420]
  ALK (536642): ALK tyrosine kinase receptor isoform X2 [K05119; EC 2.7.10.1]
  RASGRP1 (533125): RAS guanyl-releasing protein 1 [K04350]
  RASGRP2 (512056): RAS guanyl-releasing protein 2 [K12361]
  RASGRP3 (523745): ras guanyl-releasing protein 3 [K12362]
  RASGRP4 (529375): RAS guanyl-releasing protein 4 [K12363]
  JAK1 (537201): tyrosine-protein kinase JAK1 [K11217; EC 2.7.10.2]
  JAK2 (525246): tyrosine-protein kinase JAK2 isoform X1 [K04447; EC 2.7.10.2]
  JAK3 (538276): tyrosine-protein kinase JAK3 [K11218; EC 2.7.10.2]
  STAT3 (508541): signal transducer and activator of transcription 3 [K04692]
  STAT1 (510814): signal transducer and activator of transcription 1-alpha/beta [K11220]
  STAT2 (511023): signal transducer and activator of transcription 2 [K11221]
  STAT4 (515988): signal transducer and activator of transcription 4 [K11222]
  STAT6 (353105): signal transducer and activator of transcription 6 [K11225]
  VEGFA (281572): vascular endothelial growth factor A isoform 3 precursor [K05448]
  VEGFB (282121): vascular endothelial growth factor B precursor [K16858]
  PGF (280894): placenta growth factor precursor [K16859]
  VEGFD (286799): vascular endothelial growth factor D precursor [K05449]
  VEGFC (282122): vascular endothelial growth factor C precursor [K05449]
  TGFA (540388): protransforming growth factor alpha isoform X1 [K08774]
  EGF (530315): LOW QUALITY PROTEIN: pro-epidermal growth factor [K04357]
  EGFR (407217): epidermal growth factor receptor [K04361; EC 2.7.10.1]
  ERBB2 (505709): receptor tyrosine-protein kinase erbB-2 precursor [K05083; EC 2.7.10.1]
  PDGFA (505908): platelet-derived growth factor subunit A precursor [K04359]
  PDGFB (540106): platelet-derived growth factor subunit B precursor [K17386]
  PDGFRA (282301): platelet-derived growth factor receptor alpha precursor [K04363; EC 2.7.10.1]
  PDGFRB (527165): platelet-derived growth factor receptor beta precursor [K05089; EC 2.7.10.1]
  IGF1 (281239): insulin-like growth factor I preproprotein [K05459]
  IGF2 (281240): insulin-like growth factor II preproprotein [K13769]
  IGF1R (281848): insulin-like growth factor 1 receptor precursor [K05087; EC 2.7.10.1]
  KITLG (281885): kit ligand precursor [K05461]
  KIT (280832): mast/stem cell growth factor receptor Kit precursor [K05091; EC 2.7.10.1]
  FLT3LG (282233): fms-related tyrosine kinase 3 ligand precursor [K05454]
  FLT3 (512700): receptor-type tyrosine-protein kinase FLT3 isoform X1 [K05092; EC 2.7.10.1]
  HGF (282879): hepatocyte growth factor precursor [K05460]
  MET (280855): hepatocyte growth factor receptor precursor [K05099; EC 2.7.10.1]
  FGF1 (281160): fibroblast growth factor 1 [K18496]
  FGF2 (281161): fibroblast growth factor 2 precursor [K18497]
  FGF8 (326284): fibroblast growth factor 8 precursor [K04358]
  FGF10 (326285): fibroblast growth factor 10 precursor [K04358]
  FGF20 (539083): fibroblast growth factor 20 [K04358]
  FGF6 (540317): fibroblast growth factor 6 [K04358]
  FGF7 (616885): fibroblast growth factor 7 precursor [K04358]
  FGF16 (540758): fibroblast growth factor 16 [K04358]
  FGF4 (618474): fibroblast growth factor 4 precursor [K04358]
  FGF18 (533929): fibroblast growth factor 18 precursor [K04358]
  FGF22 (519657): fibroblast growth factor 22 precursor [K04358]
  FGF3 (618481): fibroblast growth factor 3 [K04358]
  FGF17 (100300257): fibroblast growth factor 17 isoform X1 [K04358]
  FGF5 (536771): fibroblast growth factor 5 precursor [K04358]
  FGF9 (613731): fibroblast growth factor 9 [K04358]
  FGF19 (521475): fibroblast growth factor 19 [K22603]
  FGF21 (785576): fibroblast growth factor 21 [K22429]
  FGF23 (530239): fibroblast growth factor 23 [K22428]
  FGFR1 (281768): fibroblast growth factor receptor 1 precursor [K04362; EC 2.7.10.1]
  FGFR2 (404193): fibroblast growth factor receptor 2 [K05093; EC 2.7.10.1]
  FGFR3 (281769): fibroblast growth factor receptor 3 precursor [K05094; EC 2.7.10.1]
  FGFR4 (317696): fibroblast growth factor receptor 4 precursor [K05095; EC 2.7.10.1]
  GRB2 (535298): growth factor receptor-bound protein 2 [K04364]
  SOS1 (537682): son of sevenless homolog 1 isoform X1 [K03099]
  SOS2 (100138040): son of sevenless homolog 2 [K03099]
  HRAS (100298939): GTPase HRas isoform 1 [K02833]
  100847184: GTPase HRas-like [K02833]
  KRAS (541140): GTPase KRas [K07827]
  NRAS (506322): GTPase NRas [K07828]
  ARAF (540421): serine/threonine-protein kinase A-Raf [K08845; EC 2.7.11.1]
  BRAF (536051): serine/threonine-protein kinase B-raf isoform X9 [K04365; EC 2.7.11.1]
  RAF1 (521196): RAF proto-oncogene serine/threonine-protein kinase [K04366; EC 2.7.11.1]
  MAP2K1 (533199): dual specificity mitogen-activated protein kinase kinase 1 [K04368; EC 2.7.12.2]
  101905399: LOW QUALITY PROTEIN: dual specificity mitogen-activated protein kinase kinase 1-like [K04368; EC 2.7.12.2]
  MAP2K2 (510434): dual specificity mitogen-activated protein kinase kinase 2 [K04369; EC 2.7.12.2]
  MAPK1 (327672): mitogen-activated protein kinase 1 [K04371; EC 2.7.11.24]
  MAPK3 (531391): mitogen-activated protein kinase 3 [K04371; EC 2.7.11.24]
  JUN (280831): transcription factor Jun [K04448]
  FOS (280795): protein c-Fos [K04379]
  ETS1 (540313): protein C-ets-1 [K02678]
  MMP1 (281308): interstitial collagenase precursor [K01388; EC 3.4.24.7]
  112441463: interstitial collagenase [K01388; EC 3.4.24.7]
  MMP2 (282872): 72 kDa type IV collagenase precursor [K01398; EC 3.4.24.24]
  MMP9 (282871): matrix metalloproteinase-9 precursor [K01403; EC 3.4.24.35]
  CXCL8 (280828): interleukin-8 precursor [K10030]
  CDK4 (510618): cyclin-dependent kinase 4 [K02089; EC 2.7.11.22]
  RPS6KA5 (504408): ribosomal protein S6 kinase alpha-5 [K04445; EC 2.7.11.1]
  RET (515924): proto-oncogene tyrosine-protein kinase receptor Ret precursor [K05126; EC 2.7.10.1]
  CCDC6 (522998): coiled-coil domain-containing protein 6 [K09288]
  NCOA4 (525329): nuclear receptor coactivator 4 [K09289]
  NTRK1 (353111): high affinity nerve growth factor receptor isoform X1 [K03176; EC 2.7.10.1]
  TPM3 (497019): tropomyosin alpha-3 chain [K09290]
  101904481: tropomyosin alpha-3 chain-like isoform X1 [K09290]
  104970173: tropomyosin alpha-3 chain-like isoform X1 [K09290]
  101906472: tropomyosin alpha-3 chain-like isoform X1 [K09290]
  TPR (507869): nucleoprotein TPR [K09291]
  TFG (505171): protein TFG [K09292]
  RASSF1 (510276): ras association domain-containing protein 1 [K09850]
  RASSF5 (539767): ras association domain-containing protein 5 [K08015]
  STK4 (514886): serine/threonine-protein kinase 4 [K04411]
  DAPK3 (525506): death-associated protein kinase 3 [K08803; EC 2.7.11.1]
  DAPK2 (529131): death-associated protein kinase 2 [K08803; EC 2.7.11.1]
  DAPK1 (540873): death-associated protein kinase 1 [K08803; EC 2.7.11.1]
  PLCG1 (281987): 1-phosphatidylinositol 4,5-bisphosphate phosphodiesterase gamma-1 [K01116; EC 3.1.4.11]
  PLCG2 (100337091): 1-phosphatidylinositol 4,5-bisphosphate phosphodiesterase gamma-2 [K05859; EC 3.1.4.11]
  ELK1 (786886): ETS domain-containing protein Elk-1 [K04375]
  CALM (326597): calmodulin [K02183]
  CALM3 (520277): calmodulin-3 [K02183]
  CALM1 (617095): calmodulin-1 [K02183]
  CALML5 (520404): calmodulin-like protein 5 [K02183]
  CALM2 (100297344): calmodulin-2 [K02183]
  CALML6 (617412): LOW QUALITY PROTEIN: calmodulin-like protein 6 [K02183]
  104973792: uncharacterized protein LOC104973792 [K02183]
  CALML4 (539277): calmodulin-like protein 4 [K02183]
  CAMK2G (282162): calcium/calmodulin-dependent protein kinase type II subunit gamma [K04515; EC 2.7.11.17]
  CAMK2B (525416): calcium/calmodulin-dependent protein kinase type II subunit beta [K04515; EC 2.7.11.17]
  CAMK2A (530719): calcium/calmodulin-dependent protein kinase type II subunit alpha [K04515; EC 2.7.11.17]
  CAMK2D (532713): calcium/calmodulin-dependent protein kinase type II subunit delta [K04515; EC 2.7.11.17]
  RALGDS (513723): ral guanine nucleotide dissociation stimulator [K08732]
  RALA (538477): ras-related protein Ral-A [K07834]
  RALB (505238): ras-related protein Ral-B [K07835]
  RALBP1 (523324): ralA-binding protein 1 [K08773]
  CDC42 (532712): cell division control protein 42 homolog [K04393]
  RAC1 (281440): ras-related C3 botulinum toxin substrate 1 [K04392]
  RAC2 (327671): ras-related C3 botulinum toxin substrate 2 [K07860]
  RAC3 (619066): ras-related C3 botulinum toxin substrate 3 [K07861]
  PLD2 (522159): phospholipase D2 [K01115; EC 3.1.4.4]
  PLD1 (514554): phospholipase D1 [K01115; EC 3.1.4.4]
  MAPK8 (539941): mitogen-activated protein kinase 8 [K04440; EC 2.7.11.24]
  MAPK9 (534125): mitogen-activated protein kinase 9 [K04440; EC 2.7.11.24]
  MAPK10 (537631): mitogen-activated protein kinase 10 isoform 2 [K04440; EC 2.7.11.24]
  PAX8 (534661): paired box protein Pax-8 isoform X2 [K09293]
  PPARG (281993): peroxisome proliferator-activated receptor gamma [K08530]
  RXRA (507554): retinoic acid receptor RXR-alpha [K08524]
  RXRB (504943): retinoic acid receptor RXR-beta [K08525]
  RXRG (509500): retinoic acid receptor RXR-gamma [K08526]
  RARB (616895): retinoic acid receptor beta isoform X2 [K08528]
  ESR1 (407238): estrogen receptor [K08550]
  ESR2 (281146): estrogen receptor beta [K08551]
  NCOA1 (525346): nuclear receptor coactivator 1 [K09101; EC 2.3.1.48]
  NCOA3 (523707): nuclear receptor coactivator 3 isoform X1 [K11256; EC 2.3.1.48]
  SP1 (540741): transcription factor Sp1 [K04684]
  PPARD (353106): peroxisome proliferator-activated receptor delta [K04504]
  JUP (445543): junction plakoglobin [K10056]
  ZBTB16 (534401): zinc finger and BTB domain-containing protein 16 [K10055]
  RARA (534280): retinoic acid receptor alpha [K08527]
  CCNA2 (281667): cyclin-A2 [K06627]
  CCNA1 (521939): cyclin-A1 [K06627]
  PML (100138545): protein PML [K10054; EC 2.3.2.-]
  RUNX1 (529631): runt-related transcription factor 1 [K08367]
  RUNX1T1 (538628): protein CBFA2T1 [K10053]
  SPI1 (507100): transcription factor PU.1 [K09438]
  CEBPA (281677): CCAAT/enhancer-binding protein alpha [K09055]
  CSF2RA (100336606): uncharacterized protein CSF2RA isoform X1 [K05066]
  CSF3R (132344945): granulocyte colony-stimulating factor receptor isoform X1 [K05061]
  CSF1R (509418): macrophage colony-stimulating factor 1 receptor precursor [K05090; EC 2.7.10.1]
  CDKN2A (616369): cyclin-dependent kinase inhibitor 2A isoform X2 [K06621]
  E2F1 (535369): transcription factor E2F1 [K17454]
  E2F2 (617024): transcription factor E2F2 isoform X2 [K09389]
  E2F3 (541184): transcription factor E2F3 [K06620]
  MAX (540616): protein max [K04453]
  ZBTB17 (512915): zinc finger and BTB domain-containing protein 17 isoform X1 [K10500]
  CDKN2B (527124): cyclin-dependent kinase 4 inhibitor B [K04685]
  CDK6 (511754): cyclin-dependent kinase 6 [K02091; EC 2.7.11.22]
  CCND2 (615414): G1/S-specific cyclin-D2 [K10151]
  CCND3 (540547): G1/S-specific cyclin-D3 [K10152]
  CKS1B (615827): cyclin-dependent kinases regulatory subunit 1 [K02219]
  CKS2 (767985): cyclin-dependent kinases regulatory subunit 2 [K02219]
  SKP1 (615427): S-phase kinase-associated protein 1 [K03094]
  CUL1 (407228): cullin-1 [K03347]
  112446327: cullin-1-like [K03347]
  RBX1 (518880): E3 ubiquitin-protein ligase RBX1 [K03868; EC 2.3.2.32]
  780968: E3 ubiquitin-protein ligase RBX1 [K03868; EC 2.3.2.32]
  SKP2 (519018): S-phase kinase-associated protein 2 [K03875]
  785617: LOW QUALITY PROTEIN: S-phase kinase-associated protein 2-like [K03875]
  CDK2 (519217): cyclin-dependent kinase 2 [K02206; EC 2.7.11.22]
  CCNE1 (533526): G1/S-specific cyclin-E1 [K06626]
  CCNE2 (538436): G1/S-specific cyclin-E2 [K06626]
  RB1 (534712): retinoblastoma-associated protein [K06618]
  GADD45G (504939): growth arrest and DNA damage-inducible protein GADD45 gamma [K04402]
  GADD45B (618405): growth arrest and DNA damage-inducible protein GADD45 beta [K04402]
  GADD45A (505463): growth arrest and DNA damage-inducible protein GADD45 alpha [K04402]
  BAX (280730): apoptosis regulator BAX [K02159]
  BAK1 (514090): bcl-2 homologous antagonist/killer [K14021]
  DDB2 (519357): DNA damage-binding protein 2 [K10140]
  POLK (541218): DNA polymerase kappa [K03511; EC 2.7.7.7]
  TERT (518884): telomerase reverse transcriptase [K11126; EC 2.7.7.49]
  TERC (379035): telomerase RNA component [K22183]
  MITF (407219): microphthalmia-associated transcription factor isoform M- [K09455]
  TGFB1 (282089): transforming growth factor beta-1 proprotein precursor [K13375]
  TGFB2 (534069): transforming growth factor beta-2 proprotein precursor [K13376]
  TGFB3 (538957): transforming growth factor beta-3 proprotein [K13377]
  TGFBR1 (282382): TGF-beta receptor type-1 precursor [K04674; EC 2.7.11.30]
  TGFBR2 (535376): TGF-beta receptor type-2 precursor [K04388; EC 2.7.11.30]
  SMAD2 (516010): mothers against decapentaplegic homolog 2 [K04500]
  SMAD3 (515125): mothers against decapentaplegic homolog 3 [K23605]
  SMAD4 (540248): mothers against decapentaplegic homolog 4 [K04501]
  MECOM (532209): histone-lysine N-methyltransferase MECOM isoform X8 [K04462; EC 2.1.1.367]
  CTBP2 (281730): C-terminal-binding protein 2 [K04496; EC 1.1.1.428]
  CTBP1 (513131): C-terminal-binding protein 1 isoform X1 [K04496; EC 1.1.1.428]
  HDAC1 (404126): histone deacetylase 1 [K06067; EC 3.5.1.98]
  HDAC2 (407223): histone deacetylase 2 [K06067; EC 3.5.1.98]
  MLH1 (533652): DNA mismatch repair protein Mlh1 [K08734]
  MSH2 (533115): DNA mismatch repair protein Msh2 [K08735]
  MSH3 (616744): DNA mismatch repair protein Msh3 [K08736]
  MSH6 (540526): DNA mismatch repair protein Msh6 [K08737]
  BRCA2 (507069): breast cancer type 2 susceptibility protein [K08775]
  RAD51 (514749): DNA repair protein RAD51 homolog 1 [K04482]
  FASLG (407111): tumor necrosis factor ligand superfamily member 6 [K04389]
  FAS (282488): tumor necrosis factor receptor superfamily member 6 precursor [K04390]
  FADD (493720): FAS-associated death domain protein [K02373]
  CASP8 (507481): caspase-8 [K04398; EC 3.4.22.61]
  BID (510373): BH3-interacting domain death agonist [K04726]
  PMAIP1 (100296226): phorbol-12-myristate-13-acetate-induced protein 1 [K10131]
  BBC3 (782359): bcl-2-binding component 3 isoform X3 [K10132]
  BCL2L11 (507390): bcl-2-like protein 11 [K16341]
  CYCS (510767): cytochrome c [K08738]
  CYCT (781996): cytochrome c 2 [K08738]
  100847700: cytochrome c [K08738]
  100847304: cytochrome c [K08738]
  112447733: cytochrome c [K08738]
  APAF1 (537782): apoptotic protease-activating factor 1 [K02084]
  CASP7 (526279): caspase-7 [K04397; EC 3.4.22.60]
  KEAP1 (532791): kelch-like ECH-associated protein 1 [K10456]
  NFE2L2 (497024): nuclear factor erythroid 2-related factor 2 [K05638]
  HMOX1 (513221): heme oxygenase 1 [K00510; EC 1.14.14.18]
  NQO1 (519632): NAD(P)H dehydrogenase [quinone] 1 [K00355; EC 1.6.5.2]
  GSTA2 (281805): glutathione S-transferase A2 [K00799; EC 2.5.1.18]
  GSTM1 (327709): glutathione S-transferase Mu 1 [K00799; EC 2.5.1.18]
  MGST1 (493719): microsomal glutathione S-transferase 1 [K00799; EC 2.5.1.18]
  GSTA4 (533917): glutathione S-transferase A4 [K00799; EC 2.5.1.18]
  MGST3 (507346): glutathione S-transferase 3, mitochondrial [K00799; EC 2.5.1.18]
  GSTT1 (517724): glutathione S-transferase theta-1 [K00799; EC 2.5.1.18]
  615514: glutathione S-transferase mu 1-like [K00799; EC 2.5.1.18]
  MGST2 (615552): microsomal glutathione S-transferase 2 precursor [K00799; EC 2.5.1.18]
  GSTM3 (615507): glutathione S-transferase Mu 3 [K00799; EC 2.5.1.18]
  GSTA1 (777644): glutathione S-transferase A1 [K00799; EC 2.5.1.18]
  GSTA3 (768055): glutathione S-transferase A4 [K00799; EC 2.5.1.18]
  GSTO1 (505642): glutathione-S-transferase omega 1 [K00799; EC 2.5.1.18]
  785216: glutathione S-transferase omega-1 isoform X2 [K00799; EC 2.5.1.18]
  GSTM1 (783879): glutathione S-transferase mu 1 [K00799; EC 2.5.1.18]
  GSTA5 (521685): glutathione S-transferase A5 [K00799; EC 2.5.1.18]
  GSTO2 (613905): glutathione S-transferase omega-2 [K00799; EC 2.5.1.18]
  GSTT2 (516190): glutathione S-transferase theta-2 [K00799; EC 2.5.1.18]
  GSTM2 (615537): glutathione S-transferase Mu 1 [K00799; EC 2.5.1.18]
  100295687: glutathione S-transferase Mu 1 isoform X2 [K00799; EC 2.5.1.18]
  GSTT4 (506093): glutathione S-transferase, theta 4 [K00799; EC 2.5.1.18]
  132342556: glutathione S-transferase theta-1-like [K00799; EC 2.5.1.18]
  GSTP1 (281806): glutathione S-transferase P [K23790; EC 2.5.1.18]
  GSTP1 (525938): glutathione S-transferase P isoform X1 [K23790; EC 2.5.1.18]
  TXNRD1 (282388): thioredoxin reductase 1, cytoplasmic [K22182; EC 1.8.1.9]
  TXNRD2 (282389): thioredoxin reductase 2, mitochondrial precursor [K22182; EC 1.8.1.9]
  TXNRD3 (319097): thioredoxin reductase 3 [K22182; EC 1.8.1.9]
  VHL (540957): von Hippel-Lindau disease tumor suppressor [K03871]
  ELOC (540859): elongin-C [K03872]
  ELOB (617277): elongin-B [K03873]
  132343864: elongin-B-like [K03873]
  CUL2 (535219): cullin-2 [K03870]
  EGLN3 (535578): prolyl hydroxylase EGLN3 [K09592; EC 1.14.11.29]
  EGLN1 (534075): egl nine homolog 1 [K09592; EC 1.14.11.29]
  EGLN2 (536763): prolyl hydroxylase EGLN2 [K09592; EC 1.14.11.29]
  FH (520260): fumarate hydratase, mitochondrial [K01679; EC 4.2.1.2]
  HIF1A (281814): hypoxia-inducible factor 1-alpha [K08268]
  EPAS1 (282711): endothelial PAS domain-containing protein 1 [K09095]
  ARNT (281010): aryl hydrocarbon receptor nuclear translocator [K09097]
  ARNT2 (533445): aryl hydrocarbon receptor nuclear translocator 2 [K15589]
  CREBBP (505453): CREB-binding protein [K04498; EC 2.3.1.48]
  EP300 (112446776): histone acetyltransferase p300 [K04498; EC 2.3.1.48]
  SLC2A1 (282356): solute carrier family 2, facilitated glucose transporter member 1 [K07299]
  JAG1 (783681): protein jagged-1 precursor [K06052]
  JAG2 (517405): protein jagged-2 isoform X1 [K21635]
  DLL3 (505993): delta-like protein 3 precursor [K06051]
  DLL4 (518746): delta-like protein 4 precursor [K06051]
  DLL1 (788775): delta-like protein 1 [K06051]
  NOTCH1 (767866): neurogenic locus notch homolog protein 1 isoform X1 [K02599]
  NOTCH2 (513730): neurogenic locus notch homolog protein 2 isoform X1 [K20994]
  NOTCH3 (789485): neurogenic locus notch homolog protein 3 [K20995]
  NOTCH4 (536128): neurogenic locus notch homolog protein 4 precursor [K20996]
  HES1 (539547): transcription factor HES-1 [K06054]
  HES5 (787633): transcription factor HES-5 [K06055]
  HEYL (538609): hairy/enhancer-of-split related with YRPW motif-like protein [K09091]
  HEY1 (408005): hairy/enhancer-of-split related with YRPW motif protein 1 [K09091]
  HEY2 (538619): hairy/enhancer-of-split related with YRPW motif protein 2 [K09091]
  FLT4 (338031): vascular endothelial growth factor receptor 3 isoform X1 [K05097; EC 2.7.10.1]
  SHH (286821): sonic hedgehog protein [K11988]
  PTCH1 (520994): protein patched homolog 1 [K06225]
  SMO (539308): protein smoothened precursor [K06226]
  KIF7 (538808): kinesin-like protein KIF7 isoform X4 [K18806]
  SUFU (535067): suppressor of fused homolog [K06229]
  GLI1 (517588): zinc finger protein GLI1 [K16797]
  GLI2 (510255): zinc finger protein GLI2 [K16798]
  GLI3 (785371): transcriptional activator GLI3 isoform X3 [K06230]
  BMP2 (615037): bone morphogenetic protein 2 precursor [K21283]
  BMP4 (407216): bone morphogenetic protein 4 precursor [K04662]
  HHIP (540830): hedgehog-interacting protein precursor [K06231]
  PTCH2 (507948): protein patched homolog 2 isoform X2 [K11101]
  AR (280675): androgen receptor [K08557]
  HSP90AB1 (767874): heat shock protein HSP 90-beta [K04079]
  HSP90AA1 (281832): heat shock protein HSP 90-alpha [K04079]
  HSP90B1 (282646): endoplasmin precursor [K09487]

## Compounds on the reference map, across all species
Hydrogen peroxide; DNA; Calcium cation; Fumarate; (S)-Malate; Diacylglycerol; Cholesterol; Androstenedione; Progesterone; Phosphatidate; Nitric oxide; Testosterone; 3',5'-Cyclic AMP; Prostaglandin E2; 1-Acyl-sn-glycerol 3-phosphate; Superoxide; Cortisol; Cortisone; Retinoate; Estradiol-17beta; Dehydroepiandrosterone; D-myo-Inositol 1,4,5-trisphosphate; Acrolein; Dihydrotestosterone; Phosphatidylinositol-3,4,5-trisphosphate; Flutamide; 9-cis-Retinoic acid; 2-Amino-1-methyl-6-phenylimidazo[4,5-b]pyridine; Hydroxyl radical; Hydroperoxyl radical; 4-Hydroxynonenal

This pathway is Pathways in cancer - Bos taurus (cow).
KEGG pathway bta05200
